# Protein biosynthesis > organelle machinery > translation elongation

Organism: Eucalyptus grandis
Source: MapMan bin assignment (PLAZA 5.0)

Protein biosynthesis > organelle machinery > translation elongation > elongation factor (EF-Tu) (3):
Eucgr.B00216 LOC104457027 LOC104426220

Protein biosynthesis > organelle machinery > translation elongation > elongation factor (EF-Ts) (2):
LOC104425182, LOC104439162

Protein biosynthesis > organelle machinery > translation elongation > elongation factor (EF-G) (2):
- LOC104442286 (elongation factor G-2, mitochondrial)
- LOC104441877 (elongation factor G-2, chloroplastic)

Protein biosynthesis > organelle machinery > translation elongation > elongation factor (EF-P) (2):
LOC104432476, LOC104422288

Identifier: 17.7.4
Parent bin: Protein biosynthesis > organelle machinery
Child terms with annotated genes: Protein biosynthesis > organelle machinery > translation elongation > elongation factor (EF-Tu) (3); Protein biosynthesis > organelle machinery > translation elongation > elongation factor (EF-Ts) (2); Protein biosynthesis > organelle machinery > translation elongation > elongation factor (EF-G) (2); Protein biosynthesis > organelle machinery > translation elongation > elongation factor (EF-P) (2)
